A KEGG organism pathway
Organism: Trachypithecus francoisi (Francois's langur) (Eukaryotes > Animals > Mammals > Primates)
The steps and any description are KEGG's general ones. This genome's genes are matched to them by orthology.

[Interactions and regulation (reference wiring, genes placed by orthology)]
- 117064402 [OLFR] group (117064402 [OLFR], 117064403 [OLFR], 117066500 [OLFR], 117066501 [OLFR], 117066536 [OLFR], 117066537 [OLFR], 117066540 [OLFR], 117066541 [OLFR], 117066542 [OLFR], 117066543 [OLFR], 117066544 [OLFR], 117066545 [OLFR], 117067918 [OLFR], 117067920 [OLFR], 117068036 [OLFR], 117068037 [OLFR], 117069644 [OLFR], 117070001 [OLFR], 117070005 [OLFR], 117070007 [OLFR], 117070097 [OLFR], 117070098 [OLFR], 117070099 [OLFR], 117070100 [OLFR], 117070101 [OLFR], 117070105 [OLFR], 117070106 [OLFR], 117070108 [OLFR], 117070163 [OLFR], 117070609 [OLFR], 117070738 [OLFR], 117070748 [OLFR], 117070757 [OLFR], 117070761 [OLFR], 117070765 [OLFR], 117071055 [OLFR], 117071056 [OLFR], 117071057 [OLFR], 117071059 [OLFR], 117071060 [OLFR], 117071061 [OLFR], 117071062 [OLFR], 117071064 [OLFR], 117071065 [OLFR], 117071066 [OLFR], 117071419 [OLFR], 117071425 [OLFR], 117071426 [OLFR], 117071427 [OLFR], 117071428 [OLFR], 117071429 [OLFR], 117071430 [OLFR], 117071431 [OLFR], 117071432 [OLFR], 117071579 [OLFR], 117071607 [OLFR], 117072044 [OLFR], 117072694 [OLFR], 117072703 [OLFR], 117072797 [OLFR], 117073004 [OLFR], 117073065 [OLFR], 117073068 [OLFR], 117073091 [OLFR], 117073110 [OLFR], 117073208 [OLFR], 117073216 [OLFR], 117073347 [OLFR], 117073403 [OLFR], 117073464 [OLFR], 117073592 [OLFR], 117073626 [OLFR], 117073628 [OLFR], 117073629 [OLFR], 117073630 [OLFR], 117073631 [OLFR], 117074111 [OLFR], 117074115 [OLFR], 117074116 [OLFR], 117074118 [OLFR], 117074177 [OLFR], 117074571 [OLFR], 117074714 [OLFR], 117074817 [OLFR], 117074856 [OLFR], 117074862 [OLFR], 117074903 [OLFR], 117074943 [OLFR], 117074962 [OLFR], 117074965 [OLFR], 117075056 [OLFR], 117075098 [OLFR], 117075100 [OLFR], 117075102 [OLFR], 117075134 [OLFR], 117075135 [OLFR], 117075136 [OLFR], 117075138 [OLFR], 117075181 [OLFR], 117075217 [OLFR], 117075413 [OLFR], 117075414 [OLFR], 117075576 [OLFR], 117075705 [OLFR], 117075706 [OLFR], 117075707 [OLFR], 117075734 [OLFR], 117075781 [OLFR], 117075797 [OLFR], 117075803 [OLFR], 117075804 [OLFR], 117075857 [OLFR], 117075873 [OLFR], 117075881 [OLFR], 117075882 [OLFR], 117075915 [OLFR], 117075925 [OLFR], 117076090 [OLFR], 117076092 [OLFR], 117076124 [OLFR], 117076211 [OLFR], 117076218 [OLFR], 117076326 [OLFR], 117076349 [OLFR], 117076378 [OLFR], 117076492 [OLFR], 117076565 [OLFR], 117076743 [OLFR], 117076752 [OLFR], 117076756 [OLFR], 117076765 [OLFR], 117076774 [OLFR], 117076780 [OLFR], 117076789 [OLFR], 117078351 [OLFR], 117078449 [OLFR], 117078464 [OLFR], 117079806 [OLFR], 117079978 [OLFR], 117080025 [OLFR], 117080214 [OLFR], 117080221 [OLFR], 117080385 [OLFR], 117080407 [OLFR], 117080470 [OLFR], 117080543 [OLFR], 117080577 [OLFR], 117080596 [OLFR], 117080624 [OLFR], 117080631 [OLFR], 117080658 [OLFR], 117080660 [OLFR], 117080661 [OLFR], 117080662 [OLFR], 117080663 [OLFR], 117080664 [OLFR], 117080665 [OLFR], 117080666 [OLFR], 117080667 [OLFR], 117080668 [OLFR], 117080669 [OLFR], 117080670 [OLFR], 117080671 [OLFR], 117080672 [OLFR], 117080682 [OLFR], 117080696 [OLFR], 117080717 [OLFR], 117080721 [OLFR], 117080725 [OLFR], 117080730 [OLFR], 117080731 [OLFR], 117080732 [OLFR], 117080734 [OLFR], 117080737 [OLFR], 117080761 [OLFR], 117080800 [OLFR], 117080806 [OLFR], 117080807 [OLFR], 117080809 [OLFR], 117080814 [OLFR], 117080863 [OLFR], 117080874 [OLFR], 117080877 [OLFR], 117080902 [OLFR], 117080903 [OLFR], 117080919 [OLFR], 117080920 [OLFR], 117080921 [OLFR], 117080923 [OLFR], 117080925 [OLFR], 117080926 [OLFR], 117080946 [OLFR], 117080947 [OLFR], 117080956 [OLFR], 117080969 [OLFR], 117080971 [OLFR], 117080973 [OLFR], 117080983 [OLFR], 117081038 [OLFR], 117081040 [OLFR], 117081053 [OLFR], 117081054 [OLFR], 117081055 [OLFR], 117081062 [OLFR], 117081063 [OLFR], 117081068 [OLFR], 117081085 [OLFR], 117081086 [OLFR], 117081129 [OLFR], 117081135 [OLFR], 117081140 [OLFR], 117081179 [OLFR], 117081181 [OLFR], 117081182 [OLFR], 117081216 [OLFR], 117081240 [OLFR], 117081241 [OLFR], 117081242 [OLFR], 117081243 [OLFR], 117081245 [OLFR], 117081246 [OLFR], 117081259 [OLFR], 117081268 [OLFR], 117081271 [OLFR], 117081294 [OLFR], 117081295 [OLFR], 117081296 [OLFR], 117081298 [OLFR], 117081300 [OLFR], 117081303 [OLFR], 117081305 [OLFR], 117081307 [OLFR], 117081311 [OLFR], 117081312 [OLFR], 117081313 [OLFR], 117081314 [OLFR], 117081316 [OLFR], 117081317 [OLFR], 117081318 [OLFR], 117081320 [OLFR], 117081322 [OLFR], 117081323 [OLFR], 117081324 [OLFR], 117081325 [OLFR], 117081331 [OLFR], 117081340 [OLFR], 117081378 [OLFR], 117081379 [OLFR], 117081380 [OLFR], 117081381 [OLFR], 117081385 [OLFR], 117081390 [OLFR], 117081468 [OLFR], 117081469 [OLFR], 117081490 [OLFR], 117081500 [OLFR], 117081504 [OLFR], 117081508 [OLFR], 117081532 [OLFR], 117081533 [OLFR], 117081563 [OLFR], 117081592 [OLFR], 117081605 [OLFR], 117081606 [OLFR], 117081607 [OLFR], 117081613 [OLFR], 117081614 [OLFR], 117081624 [OLFR], 117081628 [OLFR], 117081652 [OLFR], 117081663 [OLFR], 117081687 [OLFR], 117081701 [OLFR], 117081702 [OLFR], 117081751 [OLFR], 117081776 [OLFR], 117081784 [OLFR], 117081791 [OLFR], 117082074 [OLFR], 117082260 [OLFR], 117082261 [OLFR], 117083619 [OLFR], 117083621 [OLFR], 117086883 [OLFR], 117086910 [OLFR], 117086911 [OLFR], 117086913 [OLFR], 117086914 [OLFR], 117086918 [OLFR], 117088506 [OLFR], 117088508 [OLFR], 117088510 [OLFR], 117088511 [OLFR], 117088512 [OLFR], 117088673 [OLFR], 117088677 [OLFR], 117088679 [OLFR], 117088680 [OLFR], 117088681 [OLFR], 117088682 [OLFR], 117089978 [OLFR], 117089979 [OLFR], 117090208 [OLFR], 117090878 [OLFR], 117091052 [OLFR], 117091053 [OLFR], 117091054 [OLFR], 117091055 [OLFR], 117091056 [OLFR], 117091057 [OLFR], 117091058 [OLFR], 117091059 [OLFR], 117091060 [OLFR], 117091061 [OLFR], 117091062 [OLFR], 117091076 [OLFR], 117094304 [OLFR], 117097750 [OLFR], 117098722 [OLFR], 117098843 [OLFR], 117098890 [OLFR], 117098996 [OLFR], 117099265 [OLFR], 117099275 [OLFR], 117099278 [OLFR], 117099398 [OLFR], 117099399 [OLFR], 117099402 [OLFR], 117099403 [OLFR], 117099404 [OLFR], 117099405 [OLFR], 117099414 [OLFR], 117099416 [OLFR], 117099417 [OLFR], 117099418 [OLFR]) activates GNAL group (GNAL, GNB1, GNG7, GNG13).
- GNAL group activates ADCY3.
- ADCY3 activates 3',5'-Cyclic AMP.
- 3',5'-Cyclic AMP activates CNGA2/CNGA4/CNGB1.
- Calcium cation activates ANO2.
- Calcium cation activates NCALD by binding.
- NCALD activates GUCY2D.
- GUCY2D activates 3',5'-Cyclic GMP.
- 3',5'-Cyclic GMP activates PRKG1/PRKG2 and CNGA3.
- GRK2/GRK3 inhibits 117064402 [OLFR] group by phosphorylation.
- 3',5'-Cyclic AMP activates PRKACA/PRKACB/PRKACG.
- PRKACA/PRKACB/PRKACG inhibits 117064402 [OLFR] group by phosphorylation.
- ARRB2/ARRB1 inhibits 117064402 [OLFR] group by phosphorylation.
- RGS2 inhibits ADCY3.
- 3',5'-Cyclic GMP activates PDE2A.
- Calcium cation activates CALM2 group (CALM2, CALML4, CALM1, CALML3, CALML5, CALM3, CALML6, 117069878 [CALM], 117070827 [CALM], 117079553 [CALM], 117095064 [CALM]) by binding.
- CALM2 group inhibits CNGA2/CNGA4/CNGB1.
- CALM2 group activates CAMK2A group (CAMK2A, CAMK2B, CAMK2G, CAMK2D) and PDE1C/PDE1B/PDE1A.
- CAMK2A group inhibits ADCY3 by phosphorylation.

[Genes]
- GRK2 (117080248): beta-adrenergic receptor kinase 1 [K00910; EC 2.7.11.15]
- GRK3 (117096104): beta-adrenergic receptor kinase 2 isoform X1 [K00910; EC 2.7.11.15]
- CALM2 (117062348): calmodulin-2 [K02183]
- 117069878: calmodulin-1-like [K02183]
- CALML4 (117070455): LOW QUALITY PROTEIN: calmodulin-like protein 4 [K02183]
- 117070827: calmodulin-1 [K02183]
- CALM1 (117071553): calmodulin-1 [K02183]
- 117079553: calmodulin-1-like [K02183]
- CALML3 (117082197): calmodulin-like protein 3 [K02183]
- CALML5 (117082198): calmodulin-like protein 5 [K02183]
- CALM3 (117091446): calmodulin-3 [K02183]
- CALML6 (117093967): calmodulin-like protein 6 isoform X1 [K02183]
- 117095064: calmodulin-1-like [K02183]
- 117064402: olfactory receptor [K04257]
- 117064403: olfactory receptor [K04257]
- 117066500: olfactory receptor [K04257]
- 117066501: olfactory receptor [K04257]
- 117066536: olfactory receptor [K04257]
- 117066537: olfactory receptor [K04257]
- 117066540: olfactory receptor [K04257]
- 117066541: olfactory receptor [K04257]
- 117066542: olfactory receptor [K04257]
- 117066543: olfactory receptor [K04257]
- 117066544: olfactory receptor [K04257]
- 117066545: olfactory receptor [K04257]
- 117067918: olfactory receptor [K04257]
- 117067920: olfactory receptor [K04257]
- 117068036: olfactory receptor [K04257]
- 117068037: olfactory receptor [K04257]
- 117069644: olfactory receptor [K04257]
- 117070001: olfactory receptor [K04257]
- 117070005: olfactory receptor [K04257]
- 117070007: olfactory receptor [K04257]
- 117070097: olfactory receptor [K04257]
- 117070098: olfactory receptor [K04257]
- 117070099: olfactory receptor [K04257]
- 117070100: olfactory receptor [K04257]
- 117070101: olfactory receptor [K04257]
- 117070105: olfactory receptor [K04257]
- 117070106: olfactory receptor [K04257]
- 117070108: olfactory receptor [K04257]
- 117070163: olfactory receptor [K04257]
- 117070609: olfactory receptor [K04257]
- 117070738: olfactory receptor [K04257]
- 117070748: olfactory receptor [K04257]
- 117070757: olfactory receptor [K04257]
- 117070761: olfactory receptor [K04257]
- 117070765: olfactory receptor [K04257]
- 117071055: olfactory receptor [K04257]
- 117071056: olfactory receptor [K04257]
- 117071057: olfactory receptor [K04257]
- 117071059: olfactory receptor [K04257]
- 117071060: olfactory receptor [K04257]
- 117071061: olfactory receptor [K04257]
- 117071062: olfactory receptor [K04257]
- 117071064: olfactory receptor [K04257]
- 117071065: olfactory receptor [K04257]
- 117071066: olfactory receptor [K04257]
- 117071419: olfactory receptor [K04257]
- 117071425: olfactory receptor [K04257]
- 117071426: olfactory receptor [K04257]
- 117071427: olfactory receptor [K04257]
- 117071428: olfactory receptor [K04257]
- 117071429: olfactory receptor [K04257]
- 117071430: olfactory receptor [K04257]
- 117071431: olfactory receptor [K04257]
- 117071432: olfactory receptor [K04257]
- 117071579: olfactory receptor [K04257]
- 117071607: olfactory receptor [K04257]
- 117072044: olfactory receptor [K04257]
- 117072694: olfactory receptor [K04257]
- 117072703: olfactory receptor [K04257]
- 117072797: olfactory receptor [K04257]
- 117073004: olfactory receptor [K04257]
- 117073065: olfactory receptor [K04257]
- 117073068: olfactory receptor [K04257]
- 117073091: olfactory receptor [K04257]
- 117073110: olfactory receptor [K04257]
- 117073208: olfactory receptor [K04257]
- 117073216: olfactory receptor [K04257]
- 117073347: olfactory receptor [K04257]
- 117073403: olfactory receptor [K04257]
- 117073464: olfactory receptor [K04257]
- 117073592: olfactory receptor [K04257]
- 117073626: olfactory receptor [K04257]
- 117073628: olfactory receptor [K04257]
- 117073629: olfactory receptor [K04257]
- 117073630: olfactory receptor [K04257]
- 117073631: olfactory receptor [K04257]
- 117074111: olfactory receptor [K04257]
- 117074115: olfactory receptor [K04257]
- 117074116: olfactory receptor [K04257]
- 117074118: olfactory receptor [K04257]
- 117074177: olfactory receptor [K04257]
- 117074571: olfactory receptor [K04257]
- 117074714: olfactory receptor [K04257]
- 117074817: olfactory receptor [K04257]
- 117074856: olfactory receptor [K04257]
- 117074862: olfactory receptor [K04257]
- 117074903: olfactory receptor [K04257]
- 117074943: olfactory receptor [K04257]
- 117074962: olfactory receptor [K04257]
- 117074965: olfactory receptor [K04257]
- 117075056: olfactory receptor [K04257]
- 117075098: olfactory receptor [K04257]
- 117075100: olfactory receptor [K04257]
- 117075102: olfactory receptor [K04257]
- 117075134: olfactory receptor [K04257]
- 117075135: olfactory receptor [K04257]
- 117075136: olfactory receptor [K04257]
- 117075138: olfactory receptor [K04257]
- 117075181: olfactory receptor [K04257]
- 117075217: olfactory receptor [K04257]
- 117075413: olfactory receptor [K04257]
- 117075414: olfactory receptor [K04257]
- 117075576: olfactory receptor [K04257]
- 117075705: olfactory receptor [K04257]
- 117075706: olfactory receptor [K04257]
- 117075707: olfactory receptor [K04257]
- 117075734: olfactory receptor [K04257]
- 117075781: olfactory receptor [K04257]
- 117075797: olfactory receptor [K04257]
- 117075803: olfactory receptor [K04257]
- 117075804: olfactory receptor [K04257]
- 117075857: olfactory receptor [K04257]
- 117075873: olfactory receptor [K04257]
- 117075881: olfactory receptor [K04257]
- 117075882: olfactory receptor [K04257]
- 117075915: olfactory receptor [K04257]
- 117075925: olfactory receptor [K04257]
- 117076090: olfactory receptor [K04257]
- 117076092: olfactory receptor [K04257]
- 117076124: olfactory receptor [K04257]
- 117076211: olfactory receptor [K04257]
- 117076218: olfactory receptor [K04257]
- 117076326: olfactory receptor [K04257]
- 117076349: olfactory receptor [K04257]
- 117076378: olfactory receptor [K04257]
- 117076492: olfactory receptor [K04257]
- 117076565: olfactory receptor [K04257]
- 117076743: olfactory receptor [K04257]
- 117076752: olfactory receptor [K04257]
- 117076756: olfactory receptor [K04257]
- 117076765: olfactory receptor [K04257]
- 117076774: olfactory receptor [K04257]
- 117076780: olfactory receptor [K04257]
- 117076789: olfactory receptor [K04257]
- 117078351: olfactory receptor [K04257]
- 117078449: olfactory receptor [K04257]
- 117078464: olfactory receptor [K04257]
- 117079806: olfactory receptor [K04257]
- 117079978: olfactory receptor [K04257]
- 117080025: olfactory receptor [K04257]
- 117080214: olfactory receptor [K04257]
- 117080221: olfactory receptor [K04257]
- 117080385: olfactory receptor [K04257]
- 117080407: olfactory receptor [K04257]
- 117080470: olfactory receptor [K04257]
- 117080543: olfactory receptor [K04257]
- 117080577: olfactory receptor [K04257]
- 117080596: olfactory receptor [K04257]
- 117080624: olfactory receptor [K04257]
- 117080631: olfactory receptor [K04257]
- 117080658: olfactory receptor [K04257]
- 117080660: olfactory receptor [K04257]
- 117080661: olfactory receptor [K04257]
- 117080662: olfactory receptor [K04257]
- 117080663: olfactory receptor [K04257]
- 117080664: olfactory receptor [K04257]
- 117080665: olfactory receptor [K04257]
- 117080666: olfactory receptor [K04257]
- 117080667: olfactory receptor [K04257]
- 117080668: olfactory receptor [K04257]
- 117080669: olfactory receptor [K04257]
- 117080670: olfactory receptor [K04257]
- 117080671: olfactory receptor [K04257]
- 117080672: olfactory receptor [K04257]
- 117080682: olfactory receptor [K04257]
- 117080696: olfactory receptor [K04257]
- 117080717: olfactory receptor [K04257]
- 117080721: olfactory receptor [K04257]
- 117080725: olfactory receptor [K04257]
- 117080730: olfactory receptor [K04257]
- 117080731: olfactory receptor [K04257]
- 117080732: olfactory receptor [K04257]
- 117080734: olfactory receptor [K04257]
- 117080737: olfactory receptor [K04257]
- 117080761: olfactory receptor [K04257]
- 117080800: olfactory receptor [K04257]
- 117080806: olfactory receptor [K04257]
- 117080807: olfactory receptor [K04257]
- 117080809: olfactory receptor [K04257]
- 117080814: olfactory receptor [K04257]
- 117080863: olfactory receptor [K04257]
- 117080874: olfactory receptor [K04257]
- 117080877: olfactory receptor [K04257]
- 117080902: olfactory receptor [K04257]
- 117080903: olfactory receptor [K04257]
- 117080919: olfactory receptor [K04257]
- 117080920: olfactory receptor [K04257]
- 117080921: olfactory receptor [K04257]
- 117080923: olfactory receptor [K04257]
- 117080925: olfactory receptor [K04257]
- 117080926: olfactory receptor [K04257]
- 117080946: olfactory receptor [K04257]
- 117080947: olfactory receptor [K04257]
- 117080956: olfactory receptor [K04257]
- 117080969: olfactory receptor [K04257]
- 117080971: olfactory receptor [K04257]
- 117080973: olfactory receptor [K04257]
- 117080983: olfactory receptor [K04257]
- 117081038: olfactory receptor [K04257]
- 117081040: olfactory receptor [K04257]
- 117081053: olfactory receptor [K04257]
- 117081054: olfactory receptor [K04257]
- 117081055: olfactory receptor [K04257]
- 117081062: olfactory receptor [K04257]
- 117081063: olfactory receptor [K04257]
- 117081068: olfactory receptor [K04257]
- 117081085: olfactory receptor [K04257]
- 117081086: olfactory receptor [K04257]
- 117081129: olfactory receptor [K04257]
- 117081135: olfactory receptor [K04257]
- 117081140: olfactory receptor [K04257]
- 117081179: olfactory receptor [K04257]
- 117081181: olfactory receptor [K04257]
- 117081182: olfactory receptor [K04257]
- 117081216: olfactory receptor [K04257]
- 117081240: olfactory receptor [K04257]
- 117081241: olfactory receptor [K04257]
- 117081242: olfactory receptor [K04257]
- 117081243: olfactory receptor [K04257]
- 117081245: olfactory receptor [K04257]
- 117081246: olfactory receptor [K04257]
- 117081259: olfactory receptor [K04257]
- 117081268: olfactory receptor [K04257]
- 117081271: olfactory receptor [K04257]
- 117081294: olfactory receptor [K04257]
- 117081295: olfactory receptor [K04257]
- 117081296: olfactory receptor [K04257]
- 117081298: olfactory receptor [K04257]
- 117081300: olfactory receptor [K04257]
- 117081303: olfactory receptor [K04257]
- 117081305: olfactory receptor [K04257]
- 117081307: olfactory receptor [K04257]
- 117081311: olfactory receptor [K04257]
- 117081312: olfactory receptor [K04257]
- 117081313: olfactory receptor [K04257]
- 117081314: olfactory receptor [K04257]
- 117081316: olfactory receptor [K04257]
- 117081317: olfactory receptor [K04257]
- 117081318: olfactory receptor [K04257]
- 117081320: olfactory receptor [K04257]
- 117081322: olfactory receptor [K04257]
- 117081323: olfactory receptor [K04257]
- 117081324: olfactory receptor [K04257]
- 117081325: olfactory receptor [K04257]
- 117081331: olfactory receptor [K04257]
- 117081340: olfactory receptor [K04257]
- 117081378: olfactory receptor [K04257]
- 117081379: olfactory receptor [K04257]
- 117081380: olfactory receptor [K04257]
- 117081381: olfactory receptor [K04257]
- 117081385: olfactory receptor [K04257]
- 117081390: olfactory receptor [K04257]
- 117081468: olfactory receptor [K04257]
- 117081469: olfactory receptor [K04257]
- 117081490: olfactory receptor [K04257]
- 117081500: olfactory receptor [K04257]
- 117081504: olfactory receptor [K04257]
- 117081508: olfactory receptor [K04257]
- 117081532: olfactory receptor [K04257]
- 117081533: olfactory receptor [K04257]
- 117081563: olfactory receptor [K04257]
- 117081592: olfactory receptor [K04257]
- 117081605: olfactory receptor [K04257]
- 117081606: olfactory receptor [K04257]
- 117081607: olfactory receptor [K04257]
- 117081613: olfactory receptor [K04257]
- 117081614: olfactory receptor [K04257]
- 117081624: olfactory receptor [K04257]
- 117081628: olfactory receptor [K04257]
- 117081652: olfactory receptor [K04257]
- 117081663: olfactory receptor [K04257]
- 117081687: olfactory receptor [K04257]
- 117081701: olfactory receptor [K04257]
- 117081702: olfactory receptor [K04257]
- 117081751: olfactory receptor [K04257]
- 117081776: olfactory receptor [K04257]
- 117081784: olfactory receptor [K04257]
- 117081791: olfactory receptor [K04257]
- 117082074: olfactory receptor [K04257]
- 117082260: olfactory receptor [K04257]
- 117082261: olfactory receptor [K04257]
- 117083619: olfactory receptor [K04257]
- 117083621: olfactory receptor [K04257]
- 117086883: olfactory receptor [K04257]
- 117086910: olfactory receptor [K04257]
- 117086911: olfactory receptor [K04257]
- 117086913: olfactory receptor [K04257]
- 117086914: olfactory receptor [K04257]
- 117086918: olfactory receptor [K04257]
- 117088506: olfactory receptor [K04257]
- 117088508: olfactory receptor [K04257]
- 117088510: olfactory receptor [K04257]
- 117088511: olfactory receptor [K04257]
- 117088512: olfactory receptor [K04257]
- 117088673: olfactory receptor [K04257]
- 117088677: olfactory receptor [K04257]
- 117088679: olfactory receptor [K04257]
- 117088680: olfactory receptor [K04257]
- 117088681: olfactory receptor [K04257]
- 117088682: olfactory receptor [K04257]
- 117089978: olfactory receptor [K04257]
- 117089979: olfactory receptor [K04257]
- 117090208: olfactory receptor [K04257]
- 117090878: olfactory receptor [K04257]
- 117091052: olfactory receptor [K04257]
- 117091053: olfactory receptor [K04257]
- 117091054: olfactory receptor [K04257]
- 117091055: olfactory receptor [K04257]
- 117091056: olfactory receptor [K04257]
- 117091057: olfactory receptor [K04257]
- 117091058: olfactory receptor [K04257]
- 117091059: olfactory receptor [K04257]
- 117091060: olfactory receptor [K04257]
- 117091061: olfactory receptor [K04257]
- 117091062: olfactory receptor [K04257]
- 117091076: olfactory receptor [K04257]
- 117094304: olfactory receptor [K04257]
- 117097750: olfactory receptor [K04257]
- 117098722: olfactory receptor [K04257]
- 117098843: olfactory receptor [K04257]
- 117098890: olfactory receptor [K04257]
- 117098996: olfactory receptor [K04257]
- 117099265: olfactory receptor [K04257]
- 117099275: olfactory receptor [K04257]
- 117099278: olfactory receptor [K04257]
- 117099398: olfactory receptor [K04257]
- 117099399: olfactory receptor [K04257]
- 117099402: olfactory receptor [K04257]
- 117099403: olfactory receptor [K04257]
- 117099404: olfactory receptor [K04257]
- 117099405: olfactory receptor [K04257]
- 117099414: olfactory receptor [K04257]
- 117099416: olfactory receptor [K04257]
- 117099417: olfactory receptor [K04257]
- 117099418: olfactory receptor [K04257]
- PRKACA (117074523): cAMP-dependent protein kinase catalytic subunit alpha isoform X1 [K04345; EC 2.7.11.11]
- PRKACB (117092158): cAMP-dependent protein kinase catalytic subunit beta isoform X1 [K04345; EC 2.7.11.11]
- PRKACG (117098498): cAMP-dependent protein kinase catalytic subunit gamma [K04345; EC 2.7.11.11]
- ARRB2 (117067881): beta-arrestin-2 isoform X1 [K04439]
- ARRB1 (117080984): beta-arrestin-1 isoform X1 [K04439]
- CAMK2A (117065600): calcium/calmodulin-dependent protein kinase type II subunit alpha isoform X1 [K04515; EC 2.7.11.17]
- CAMK2B (117073301): calcium/calmodulin-dependent protein kinase type II subunit beta isoform X1 [K04515; EC 2.7.11.17]
- CAMK2G (117081990): calcium/calmodulin-dependent protein kinase type II subunit gamma isoform X1 [K04515; EC 2.7.11.17]
- CAMK2D (117085812): calcium/calmodulin-dependent protein kinase type II subunit delta isoform X1 [K04515; EC 2.7.11.17]
- GNB1 (117093437): guanine nucleotide-binding protein G(I)/G(S)/G(T) subunit beta-1 [K04536]
- GNG7 (117075701): guanine nucleotide-binding protein G(I)/G(S)/G(O) subunit gamma-7 [K04543]
- GNG13 (117097878): guanine nucleotide-binding protein G(I)/G(S)/G(O) subunit gamma-13 [K04547]
- GNAL (117064164): guanine nucleotide-binding protein G(olf) subunit alpha isoform X1 [K04633]
- CNGA2 (117078193): cyclic nucleotide gated channel alpha 2 [K04949]
- CNGA3 (117099618): cyclic nucleotide gated channel alpha 3 [K04950]
- CNGA4 (117081685): cyclic nucleotide gated channel alpha 4 [K04951]
- CNGB1 (117087864): cyclic nucleotide gated channel beta 1 [K04952]
- SLC8A1 (117062417): sodium/calcium exchanger 1 isoform X1 [K05849]
- SLC8A3 (117069383): sodium/calcium exchanger 3 isoform X1 [K05849]
- SLC8A2 (117091475): sodium/calcium exchanger 2 isoform X1 [K05849]
- PRKG1 (117085919): cGMP-dependent protein kinase 1 isoform X1 [K07376; EC 2.7.11.12]
- ADCY3 (117062665): adenylate cyclase type 3 isoform X1 [K08043; EC 4.6.1.1]
- GUCY2D (117067741): retinal guanylyl cyclase 1 [K12321; EC 4.6.1.2]
- SLC24A4 (117071519): sodium/potassium/calcium exchanger 4 isoform X1 [K13752]
- PDE1C (117072487): calcium/calmodulin-dependent 3',5'-cyclic nucleotide phosphodiesterase 1C isoform X1 [K13755; EC 3.1.4.17]
- PDE1B (117089984): calcium/calmodulin-dependent 3',5'-cyclic nucleotide phosphodiesterase 1B isoform X1 [K13755; EC 3.1.4.17]
- PDE1A (117094771): calcium/calmodulin-dependent 3',5'-cyclic nucleotide phosphodiesterase 1A isoform X1 [K13755; EC 3.1.4.17]
- RGS2 (117076295): regulator of G-protein signaling 2 [K18154]
- PDE2A (117080020): cGMP-dependent 3',5'-cyclic phosphodiesterase isoform X1 [K18283; EC 3.1.4.17]
- PRKG2 (117085403): cGMP-dependent protein kinase 2 [K19477; EC 2.7.11.12]
- ANO2 (117090928): anoctamin-2 [K19497]
- NCALD (117079476): neurocalcin delta [K19695]

This pathway is Olfactory transduction - Trachypithecus francoisi (Francois's langur).
KEGG pathway tfn04740
Class: Organismal Systems > Sensory system
